L-glutamate biosynthesis via GLT pathway in Arthrobotrys flagrans

Class: Amino-acid biosynthesis. Proteins placed by automatic annotation (unreviewed entries).

Sub-pathway: L-glutamate from 2-oxoglutarate and L-glutamine (NAD(+) route)
Step 1 of 1: glutamate synthase (NADH) (EC 1.4.1.14). Genes: DFL_002657 (A0A437ABD8)
  2 L-glutamate + NAD(+) = L-glutamine + 2-oxoglutarate + NADH + H(+) [RHEA:13753]
